Organism: Daucus carota
Source: MapMan bin assignment (PLAZA 5.0)

Genes assigned to this bin (2):
- DCAR_015079
- DCAR_011295

MapMan bin: Protein homeostasis > proteolysis > metallopeptidase activities > FtsH endopeptidase activities > FtsH mitochondrial protease complexes > FtsH3/10 matrix-AAA protease heterodimers > component prohibitin
Identifier: 19.4.5.8.1.2.2
Parent bin: Protein homeostasis > proteolysis > metallopeptidase activities > FtsH endopeptidase activities > FtsH mitochondrial protease complexes > FtsH3/10 matrix-AAA protease heterodimers
